Purine nucleoside salvage in Streptomyces mobaraensis

Class: Purine metabolism. Proteins placed by automatic annotation (unreviewed entries).

Member: purine-nucleoside phosphorylase (EC 2.4.2.1). Genes: FRZ00_27280 (A0A5N5W115)
  a purine D-ribonucleoside + phosphate = a purine nucleobase + alpha-D-ribose 1-phosphate [RHEA:19805]
Member: purine-nucleoside phosphorylase (EC 2.4.2.1). Genes: FRZ00_01455 (A0A5N5WFZ0)
  a purine 2'-deoxy-D-ribonucleoside + phosphate = a purine nucleobase + 2-deoxy-alpha-D-ribose 1-phosphate [RHEA:36431]
